Acetyl-CoA biosynthesis in Spiroplasma syrphidicola EA-1

Class: Metabolic intermediate biosynthesis. Proteins placed by automatic annotation (unreviewed entries).

Sub-pathway: acetyl-CoA from acetate
Step 1 of 2: acetate kinase (EC 2.7.2.1). Genes: ackA (SSYRP_v1c07920, R4U4H2)
  acetate + ATP = acetyl phosphate + ADP [RHEA:11352]
